Organism: Homo sapiens

Components:
- PLRG1 (Pleiotropic regulator 1, UniProt O43660)
- AQR (RNA helicase aquarius, UniProt O60306)
- CDC40 (Pre-mRNA-processing factor 17, UniProt O60508)
- SNRNP200 (U5 small nuclear ribonucleoprotein 200 kDa helicase, UniProt O75643)
- BCAS2 (Pre-mRNA-splicing factor SPF27, UniProt O75934)
- PRPF6 (Pre-mRNA-processing factor 6, UniProt O94906)
- SLU7 (Pre-mRNA-splicing factor SLU7, UniProt O95391)
- SYF2 (Pre-mRNA-splicing factor SYF2, UniProt O95926)
- GCFC2 (Intron Large complex component GCFC2, UniProt P16383)
- BUD31 (Protein BUD31 homolog, UniProt P41223)
- SNW1 (SNW domain-containing protein 1, UniProt Q13573)
- DHX8 (ATP-dependent RNA helicase DHX8, UniProt Q14562)
- CWF19L2 (Pre-mRNA splicing factor CWF19L2, UniProt Q2TBE0)
- PRPF8 (Pre-mRNA-processing-splicing factor 8, UniProt Q6P2Q9)
- RAB43 (Ras-related protein Rab-43, UniProt Q86YS6)
- C1orf52 (UPF0690 protein C1orf52, UniProt Q8N6N3)
- LINS1 (Protein Lines homolog 1, UniProt Q8NG48)
- CCDC12 (Coiled-coil domain-containing protein 12, UniProt Q8WUD4)
- CACTIN (Splicing factor Cactin, UniProt Q8WUQ7)
- KIAA1143 (Uncharacterized protein KIAA1143, UniProt Q96AT1)
- PPWD1 (Peptidylprolyl isomerase domain and WD repeat-containing protein 1, UniProt Q96BP3)
- SNRNP40 (U5 small nuclear ribonucleoprotein 40 kDa protein, UniProt Q96DI7)
- ZNF830 (Zinc finger protein 830, UniProt Q96NB3)
- USB1 (U6 snRNA phosphodiesterase 1, UniProt Q9BQ65)
- GPATCH1 (G patch domain-containing protein 1, UniProt Q9BRR8)
- DDX23 (Probable ATP-dependent RNA helicase DDX23, UniProt Q9BUQ8)
- YJU2 (Splicing factor YJU2, UniProt Q9BW85)
- CRNKL1 (Crooked neck-like protein 1, UniProt Q9BZJ0)
- DHX35 (Probable ATP-dependent RNA helicase DHX35, UniProt Q9H5Z1)
- XAB2 (Pre-mRNA-splicing factor SYF1, UniProt Q9HCS7)
- RBM22 (Pre-mRNA-splicing factor RBM22, UniProt Q9NW64)
- TFIP11 (Tuftelin-interacting protein 11, UniProt Q9UBB9)
- ISY1 (Pre-mRNA-splicing factor ISY1 homolog, UniProt Q9ULR0)
- PPIE (Peptidyl-prolyl cis-trans isomerase E, UniProt Q9UNP9)
- PPIL1 (Peptidyl-prolyl cis-trans isomerase-like 1, UniProt Q9Y3C6)
- FAM32A (Protein FAM32A, UniProt Q9Y421)
- PAXBP1 (PAX3- and PAX7-binding protein 1, UniProt Q9Y5B6)

hu.MAP: huMAP3_06726.1
Evidence: machine learning method evidence used in automatic assertion (ECO:0008004)

Complex: Predicted complex AQR-BCAS2-BUD31-C1orf52 and others
Complex Portal accession: CPX-16157